# Thiamine metabolism - Capnocytophaga ochracea
KEGG pathway coc00730
Organism: Capnocytophaga ochracea (Prokaryotes > Bacteria > Bacteroidota > Capnocytophaga)
Projected from a reference pathway through KEGG orthologs, so not all of it need apply to this organism.
Only part of this genome's gene assignments is listed here.
Class: Metabolism > Metabolism of cofactors and vitamins

Reactions
  Thiamin monophosphate => Thiamin diphosphate. ATP + Thiamin monophosphate <=> ADP + Thiamin diphosphate (R00617, EC 2.7.4.16). Catalysed by thiamine-monophosphate kinase: Coch_0398.
  Glycine => Iminoglycine. Glycine + Oxygen <=> Iminoglycine + Hydrogen peroxide (R07463, EC 1.4.3.19). Catalysed by glycine oxidase: Coch_0920.
  Thiamin monophosphate => Thiamine. Thiamin monophosphate + H2O <=> Thiamine + Orthophosphate (R02135, EC 3.1.3.1, 3.1.3.100). Catalysed by alkaline phosphatase: Coch_0399; ribosome biogenesis GTPase / thiamine phosphate phosphatase: Coch_0355.
  Thiamin diphosphate => Thiamin monophosphate. Thiamin diphosphate + H2O <=> Thiamin monophosphate + Orthophosphate (R00615, EC 3.6.1.-). Catalysed by ribosome biogenesis GTPase / thiamine phosphate phosphatase: Coch_0355.
  Thiamin diphosphate => Thiamin triphosphate. Thiamin diphosphate + ADP <=> Thiamin triphosphate + AMP (R11319, EC 2.7.4.3). Catalysed by adenylate kinase: Coch_0490.
  D-Glyceraldehyde 3-phosphate + Pyruvate => 1-Deoxy-D-xylulose 5-phosphate. Pyruvate + D-Glyceraldehyde 3-phosphate <=> 1-Deoxy-D-xylulose 5-phosphate + CO2 (R05636, EC 2.2.1.7). Catalysed by 1-deoxy-D-xylulose-5-phosphate synthase: Coch_1331.
  [Enzyme]-cysteine + L-Cysteine => [Enzyme]-S-sulfanylcysteine. [Enzyme]-cysteine + L-Cysteine <=> [Enzyme]-S-sulfanylcysteine + L-Alanine (R07460, EC 2.8.1.7). Catalysed by cysteine desulfurase: Coch_0172.
